Subunit: TCF20
Organism: Homo sapiens

Predicted complexes listed under this subunit:
1. FKBP9, TCF20 [hu.MAP2]
2. TREM1, TCF20 [hu.MAP3]